D-glycero-D-manno-heptose 7-phosphate biosynthesis in Candidatus Atelocyanobacterium thalassa isolate ALOHA

Class: Carbohydrate biosynthesis. Proteins placed by automatic annotation (unreviewed entries).

Sub-pathway: D-glycero-alpha-D-manno-heptose 7-phosphate and D-glycero-beta-D-manno-heptose 7-phosphate from sedoheptulose 7-phosphate
Step 1 of 1: D-sedoheptulose-7-phosphate isomerase (EC 5.3.1.28). Genes: gmhA (UCYN_08450, D3EPY2)
  2 D-sedoheptulose 7-phosphate = D-glycero-alpha-D-manno-heptose 7-phosphate + D-glycero-beta-D-manno-heptose 7-phosphate [RHEA:27489]
